L-methionine biosynthesis via de novo pathway in Catenovulum agarivorans DS-2

Class: Amino-acid biosynthesis. Proteins placed by automatic annotation (unreviewed entries).

Sub-pathway: L-homoserine from L-aspartate
Step 1 of 3: aspartate kinase (EC 2.7.2.4). Genes: DS2_10047 (W7QXE6)
  L-aspartate + ATP = 4-phospho-L-aspartate + ADP [RHEA:23776]
Step 1 of 3: aspartate kinase (EC 2.7.2.4); homoserine dehydrogenase (EC 1.1.1.3). Genes: thrA (DS2_16911, W7QK68)
  L-aspartate + ATP = 4-phospho-L-aspartate + ADP [RHEA:23776]
  L-homoserine + NAD(+) = L-aspartate 4-semialdehyde + NADH + H(+) [RHEA:15757]
  L-homoserine + NADP(+) = L-aspartate 4-semialdehyde + NADPH + H(+) [RHEA:15761]
Step 2 of 3: aspartate-semialdehyde dehydrogenase (EC 1.2.1.11). Genes: asd (DS2_10072, W7QXE9)
  L-aspartate 4-semialdehyde + phosphate + NADP(+) = 4-phospho-L-aspartate + NADPH + H(+) [RHEA:24284]

Sub-pathway: L-methionine from L-homocysteine (MetH route)
Step 1 of 1: methionine synthase (EC 2.1.1.13). Genes: metH (DS2_00050, W7QWE8)
  (6S)-5-methyl-5,6,7,8-tetrahydrofolate + L-homocysteine = (6S)-5,6,7,8-tetrahydrofolate + L-methionine [RHEA:11172]

Sub-pathway: O-succinyl-L-homoserine from L-homoserine
Step 1 of 1: homoserine O-succinyltransferase (EC 2.3.1.46). Genes: metAS (DS2_00045, W7QST4)
  L-homoserine + succinyl-CoA = O-succinyl-L-homoserine + CoA [RHEA:22008]
